Organism: Brassica oleracea
Source: MapMan bin assignment (PLAZA 5.0)

Genes assigned to this bin (2):
- BolC5t30028H
- BolC8t52091H

MapMan bin: Protein translocation > nucleus > nucleocytoplasmic transport > nuclear pore complex (NPC) > inner ring > scaffold nucleoporin (NUP155)
Identifier: 23.5.1.1.2.3
Parent bin: Protein translocation > nucleus > nucleocytoplasmic transport > nuclear pore complex (NPC) > inner ring
